Organism: Lactuca sativa
Source: MapMan bin assignment (PLAZA 5.0)

Genes assigned to this bin (3):
- Lsat_1_v5_gn_9_113901
- Lsat_1_v5_gn_1_72341
- Lsat_1_v5_gn_5_33240

MapMan bin: Protein biosynthesis > aminoacyl-tRNA synthetase activities > aspartate-tRNA ligase
Identifier: 17.2.4
Parent bin: Protein biosynthesis > aminoacyl-tRNA synthetase activities
